2259134.3 (emmamglass/PATHGENN): Amino sugar and nucleotide sugar metabolism
Organism: Sutterella megalosphaeroides
12 reactions and 9 genes.
The model file names no subsystems; reactions are grouped by the subsystem or pathway that their identifiers have in BiGG, VMH, KEGG or MetaCyc, so a group may be only a fragment of its pathway.
Gene identifiers with a prefix, such as pod:PODO_19285, appear to be sequence matches in KEGG and can belong to other species.

1. N-Acetyl-D-glucosamine-6-phosphate amidohydrolase (rxn01484_c), EC 3.5.1.25
   N-Acetyl-D-glucosamine 6-phosphate + H2O ⇌ D-Glucosamine phosphate + Acetate  (cytosol)
   Genes: pod:PODO_19285

2. Phosphoglucosamine Mutase (rxn32450_c), EC 5.4.2.10
   D-Glucosamine phosphate ⇌ D-Glucosamine1-phosphate  (cytosol)
   Genes: sutt:SUTMEG_20110

3. Glucosamine-1-Phosphate N-Acetyltransferase (rxn30020_c), EC 2.3.1.157
   Acetyl-CoA + D-Glucosamine1-phosphate → CoA + H+ + N-Acetyl-D-glucosamine1-phosphate  (cytosol)
   Genes: sutt:SUTMEG_02310

4. Udp-N-Acetylglucosamine Diphosphorylase (rxn30068_c), EC 2.7.7.23
   N-Acetyl-D-glucosamine1-phosphate + UTP ⇌ PPi + UDP-N-acetylglucosamine  (cytosol)
   Genes: sutt:SUTMEG_02310

5. Phosphoenolpyruvate:Udp-N-Acetyl-D-Glucosamine 1-Carboxyvinyl-Transferase (rxn00461_c), EC 2.5.1.7
   UDP-N-acetylglucosamine + Phosphoenolpyruvate → UDP-N-acetylglucosamine enolpyruvate + Phosphate  (cytosol)
   Genes: sutt:SUTMEG_03300

6. UDP-N-acetylmuramate:NADP+ oxidoreductase (rxn02285_c), EC 1.1.1.158, 1.3.1.98
   UDP-MurNAc + NADP ⇌ UDP-N-acetylglucosamine enolpyruvate + NADPH + H+  (cytosol)
   Genes: sutt:SUTMEG_07490

7. UDP-N-acetylmuramate:NADP+ oxidoreductase (rxn02284_c), EC 1.1.1.158, 1.3.1.98
   UDP-MurNAc + NAD ⇌ NADH + H+ + UDP-N-acetylglucosamine enolpyruvate  (cytosol)
   Genes: sutt:SUTMEG_07490

8. Protein-N(pai)-phosphohistidine:sugar N(pai)-phosphotransferase (rxn15746_c), EC 2.7.1.69
   N-Acetylmuramate + Protein N-pros-phosphohistidine ⇌ 2-acetamido-3-O-[(1R)-1-carboxylatoethyl]-2-deoxy-6-O-phosphonato-beta-D-glucopyranose + Protein histidine  (cytosol)
   Genes: rpy:Y013_08670

9. CTP:pseudaminate cytidylyltransferase (rxn16684_c), EC 2.7.7.81
   5,7-Bis(acetylamino)-3,5,7,9-tetradeoxy-L-glycero-alpha-L-manno-2-nonulopyranosonic acid + CTP → CMP-5,7-diacetamido-3,5,7,9-tetradeoxy-L-glycero-alpha-L-manno-non-2-ulopyranosonate + PPi + H+  (cytosol)
   Genes: cavi:CAV_1211

10. chitobiose N-acetylglucosaminohydrolase (rxn15005_c), EC 3.2.1.52
   Chitobiose + H2O ⇌ 2 N-Acetyl-beta-D-glucosamine  (cytosol)
   Genes: sutt:SUTMEG_18830

11. CDP-4-dehydro-3,6-dideoxy-D-glucose:NAD+ 3-oxydoreductase (rxn02432_c), EC 1.17.1.1
   CDP-4-dehydro-3,6-dideoxy-D-glucose + H2O + NAD ⇌ CDP-4-dehydro-6-deoxy-D-glucose + NADH + H+  (cytosol)
   Genes: cid:P73_2174

12. CDP-4-dehydro-3,6-dideoxy-D-glucose:NADP+ 3-oxydoreductase (rxn02433_c), EC 1.17.1.1
   H2O + NADP + CDP-4-dehydro-3,6-dideoxy-D-glucose ⇌ NADPH + H+ + CDP-4-dehydro-6-deoxy-D-glucose  (cytosol)
   Genes: cid:P73_2174